CMP-3-deoxy-D-manno-octulosonate biosynthesis in Tenderia electrophaga (SeqCode)

Class: Nucleotide-sugar biosynthesis. Proteins placed by automatic annotation (unreviewed entries).

Sub-pathway: CMP-3-deoxy-D-manno-octulosonate from 3-deoxy-D-manno-octulosonate and CTP
Step 1 of 1: 3-deoxy-manno-octulosonate cytidylyltransferase (EC 2.7.7.38). Genes: kdsB (Tel_09680, A0A0S2TE10)
  3-deoxy-alpha-D-manno-oct-2-ulosonate + CTP = CMP-3-deoxy-beta-D-manno-octulosonate + diphosphate [RHEA:23448]
